EMBL GEMs Acholeplasma laidlawii PG 8A: Fatty acid synthesis
Organism: Acholeplasma laidlawii PG 8A
4 reactions and 2 genes.
The model file names no subsystems; reactions are grouped by the subsystem or pathway that their identifiers have in BiGG, VMH, KEGG or MetaCyc, so a group may be only a fragment of its pathway.

- 3 H+ + Malonyl-[acyl-carrier protein] + 2 NADPH + Octadecanoyl-ACP (n-C18:0ACP) → Acyl carrier protein + CO2 + H2O + 2 NADP+ + Eicosanoyl-ACP (n-C20:0) in the cytosol. Fatty acid biosynthesis (n-C20:0), no gene assigned.
- Acetyl-CoA + 23 H+ + 8 Malonyl-CoA + 16 NADPH → 8 CO2 + 9 CoA + 7 H2O + 16 NADP+ + Octadecanoate (n-C18:0) in the cytosol. B-ketoacyl synthetase (octadecanoate) (EC 2.3.1.41), encoded by WP_012242411.1 and WP_012242414.1.
- Acetyl-CoA + 22 H+ + 8 Malonyl-CoA + 15 NADPH → 8 CO2 + 9 CoA + 7 H2O + 15 NADP+ + Octadecenoate (n-C18:1) in the cytosol. B-ketoacyl synthetase (n-C18:1), encoded by WP_012242411.1 and WP_012242414.1.
- Acetyl-CoA + 19 H+ + 7 Malonyl-CoA + 13 NADPH → 7 CO2 + 8 CoA + 6 H2O + Hexadecenoate (n-C16:1) + 13 NADP+ in the cytosol. B-ketoacyl synthetase (n-C16:1), encoded by WP_012242411.1 and WP_012242414.1.

Genes: WP_012242411.1, WP_012242414.1